# Fignl1
Organism: Mus musculus (translated from human by orthology)
Identifier: Q8BPY9
Protein name: Fidgetin-like protein 1

Regulation collected from pathway and interaction resources:
Atm (Serine-protein kinase ATM) acts on Fignl1 [SPIKE; PMID 17525332]